Target: PRIM2
Organism: Homo sapiens
Evidence: text mining, prediction, high-throughput screens or automatic expansion of pathway diagrams; not curated as such by hand
Identifier: P49643
Protein name: DNA primase large subunit

Text-mined or predicted regulation:
- FOXA1 (Hepatocyte nuclear factor 3-alpha) regulates transcription of PRIM2 [PAZAR, DoRothEA confidence D; PMID 21572391]
- Transcription factors without a cited paper, each regulates transcription of PRIM2: CEBPA, EGR1, ETS1, GATA2, GATA3, HNF4A, MITF, RUNX1, SOX2, STAT1, TAL1, TFAP2C [PAZAR, DoRothEA confidence D]; CTCF, TP53 [ARACNe-GTEx, PAZAR, DoRothEA confidence D]; PAX8, ZBTB11 [ReMap, DoRothEA confidence D]; RAD21 [ENCODE-proximal]; SPI1 [HOCOMOCO, PAZAR, DoRothEA confidence C]